Protoheme biosynthesis in Odontophorus gujanensis

Class: Porphyrin-containing compound metabolism. Proteins placed by automatic annotation (unreviewed entries).

Sub-pathway: protoheme from protoporphyrin-IX
Step 1 of 1: protoporphyrin ferrochelatase (EC 4.98.1.1). Genes: Fech (ODOGUJ_R00719, A0A7K9YWC7)
  heme b + 2 H(+) = protoporphyrin IX + Fe(2+) [RHEA:22584]
